MapMan bin: Amino acid metabolism > amino acid degradation > proline
Species: Chenopodium quinoa
Database: MapMan bin assignment (MapMan store resource 546)
Identifier: 4.6.3
Parent bin: Amino acid metabolism > amino acid degradation
Child terms with annotated genes: Amino acid metabolism > amino acid degradation > proline > proline dehydrogenase (2); Amino acid metabolism > amino acid degradation > proline > delta-1-pyrroline-5-carboxylate dehydrogenase (2)

Amino acid metabolism > amino acid degradation > proline > proline dehydrogenase (2):
- aur62014562-ra
- aur62039398-ra

Amino acid metabolism > amino acid degradation > proline > delta-1-pyrroline-5-carboxylate dehydrogenase (2):
aur62008369-ra aur62021730-ra
